Response to salinity

Organism: Pistacia vera
Source: Plant Reactome R-PVE-9638808

Inferred computationally, by protein orthology, from the curated rice pathway; names of forms and residue numbers follow that pathway's proteins.

Part of: Responses to stimuli: abiotic stimuli and stresses
Child pathways:
- Abscisic acid (ABA) mediated signaling
- TF network involved in salinity response

Members (sub-pathways included) (34): EVM0002797, EVM0018556, EVM0022182, EVM0029873, EVM0030421, EVM0030842, EVM0031724, LOC116106893, LOC116109781, LOC116109979, LOC116111000, LOC116111012, LOC116111044, LOC116112181, LOC116113672, LOC116113688, LOC116114770, LOC116116955, LOC116117022, LOC116118696, LOC116123541, LOC116128212, LOC116129221, LOC116131517, LOC116131611, LOC116134081, LOC116135349, LOC116135350, LOC116135758, LOC116141655, LOC116142463, LOC116143578, LOC116144927, LOC116146656